Pinene, camphor and geraniol degradation - Mycolicibacterium parafortuitum
KEGG pathway mpat00907
Organism: Mycolicibacterium parafortuitum (Prokaryotes > Bacteria > Actinomycetota > Mycolicibacterium)
The steps and any description are KEGG's general ones. This genome's genes are matched to them by orthology.
Only part of this genome's gene assignments is listed here.
Class: Metabolism > Metabolism of terpenoids and polyketides

Reactions:
- (2E)-5-Methylhexa-2,4-dienoyl-CoA => 3-Hydroxy-5-methylhex-4-enoyl-CoA. (2E)-5-Methylhexa-2,4-dienoyl-CoA + H2O <=> 3-Hydroxy-5-methylhex-4-enoyl-CoA (R08093, EC 4.2.1.17). Catalysed by enoyl-CoA hydratase: MPNTM1_04967.
- cis-2-Methyl-5-isopropylhexa-2,5-dienoyl-CoA => 3-Hydroxy-2,6-dimethyl-5-methylene-heptanoyl-CoA. cis-2-Methyl-5-isopropylhexa-2,5-dienoyl-CoA + H2O <=> 3-Hydroxy-2,6-dimethyl-5-methylene-heptanoyl-CoA (R06411, EC 4.2.1.17). Catalysed by enoyl-CoA hydratase: MPNTM1_04967.
- trans-2-Methyl-5-isopropylhexa-2,5-dienoyl-CoA => 3-Hydroxy-2,6-dimethyl-5-methylene-heptanoyl-CoA. trans-2-Methyl-5-isopropylhexa-2,5-dienoyl-CoA + H2O <=> 3-Hydroxy-2,6-dimethyl-5-methylene-heptanoyl-CoA (R06412, EC 4.2.1.17). Catalysed by enoyl-CoA hydratase: MPNTM1_04967.
